Fatty Acid Biosynthesis (PW449892)

Organism: Escherichia coli (strain K12 / MC4100 / BW2952)
Category: Metabolic
Propagated by homology from PW000900

Description:
The fatty acid biosynthesis starts from acetyl-CoA reacting either with a holo-[acp] through a 3-oxoacyl-[acp] synthase 3 resulting in an acetyl-[acp] or react with hydrogen carbonate through an ATP driven acetyl-CoA carboxylase resulting in a malonyl-CoA. Malonyl-CoA reacts with a holo-acp] through a malonyl-CoA-ACP transacylase resulting in a malonyl-[acp]. This compound can react with a KASI protein resulting in an acetyl-[acp]. A malonyl-[acp] can also react with an acetyl-[acp] through KASI and KASII or with acetyl-CoA through a beta-ketoacyl-ACP synthase to produce an acetoacetyl-[acp]. An acetoacetyl-[acp] is also known as a 3-oxoacyl-[acp]. A 3-oxoacyl-[acp] is reduced through a NDPH mediated 3-oxoacyl-[acp] reductase resulting in a (3R)-3-hydroxyacyl-[acp] (R3 hydroxydecanoyl-[acp]) which can either join the fatty acid metabolism, be dehydrated by an 3R-hydroxymyristoyl-[acp] dehydratase to produce a trans-2-enoyl-[acp] or be dehydrated by a hydroxydecanoyl-[acp] to produce a trans-delta2 decenoyl-[acp]. Trans-2-enoyl-[acp] is reduced by a NADH driven enoyl-[acp] reductase resulting in a 2,3,4-saturated fatty acyl-[acp]. This product then reacts with malonyl-[acp] through KASI and KASII resulting in a holo-acyl carrier protein and a 3- oxoacyl-[acp]. Trans-delta2 decenoyl-[acp] reacts with a 3-hydroxydecanoyl-[acp] dehydrase producing a cis-delta 3-decenoyl-ACP. This product then reacts with KASI to produce a 3-oxo-cis-delta5-dodecenoyl-[acp], which in turn is reduced by a NADPH driven 3-oxoacyl-[acp] resulting in a 3R-hydroxy cis delta5-dodecenoyl-acp. This product is dehydrated by a (3R)-hydroxymyristoyl-[acp] dehydratase resulting in a trans-delta 3- cis-delta 5-dodecenoyl-[acp] which in turn is reduced by a NADH driven enoyl-[acp] reductase resulting in a cis-delta5-dodecenoyl-acp which becomes a metabolite of fatty acid metabolism

Reactions among these elements:
1. (3R)-3-Hydroxyacyl-[acyl-carrier protein]  => Water +  trans-2-enoyl-[acyl-carrier protein]; catalysed by 3-hydroxydecanoyl-[acp] dehydrase (fabA)
2. an (R)-3-hydroxydecanoyl-[acp]  => Water + a trans-Δ2-decenoyl-[acp] ; catalysed by 3-hydroxydecanoyl-[acp] dehydrase (fabA)
3. a trans-Δ2-decenoyl-[acp]  => cis-Δ3-decenoyl-ACP; catalysed by 3-hydroxydecanoyl-[acp] dehydrase (fabA)

Proteins:
Sulfate adenylyltransferase subunit 2 (cysD, P21156); L-rhamnose-proton symporter (rhaT, P27125); 3-dehydroquinate dehydratase (aroD, P05194); Phosphoglucosamine mutase (glmM, P31120); 3-hydroxydecanoyl-[acyl-carrier-protein] dehydratase (fabA, P0A6Q3); 3-ketoacyl-CoA thiolase (fadA, P21151); 3-phenylpropionate-dihydrodiol/cinnamic acid-dihydrodiol dehydrogenase (hcaB, P0CI31); Polyribonucleotide nucleotidyltransferase (pnp, P05055); Formate-dependent phosphoribosylglycinamide formyltransferase; 3-hydroxyacyl-[acyl-carrier-protein] dehydratase FabZ; Pyruvate dehydrogenase

Genes in the diagram:
yqgE, purT, gcvP, fabZ, fadI

Compounds and other labels in the diagram:
(3R)-3-Hydroxyacyl-[acyl-carrier protein] ; 2,3,4-saturated fatty acyl-[acp] ; 3-oxo-cis-Δ5-dodecenoyl-[acp] ; 3-Oxoacyl-[acyl-carrier protein]; a (3R)-hydroxy cis Δ5-dodecenoyl-[acp]; acetoacetyl-[acp]; Acetyl-CoA; a holo-[acyl-carrier protein]; a malonyl-[acp]; an (R)-3-hydroxydecanoyl-[acp] ; an acetyl-[acp]; a trans-Δ2-decenoyl-[acp] ; cis-Δ3-decenoyl-ACP; cis-Δ5-dodecenoyl-[acp] ; Fatty acid; Glycine; Malonyl-CoA; NADH; NAD  H+; NADP; NADPH; Protein; trans-2-enoyl-[acyl-carrier protein]; trans-Δ3-cis-Δ5-dodecenoyl-[acp]